A KEGG organism pathway
Organism: Nocardioides renjunii (Prokaryotes > Bacteria > Actinomycetota > Nocardioides)
Genes are placed on KEGG's reference pathway by orthology. The organism may not use every step.
Only part of this genome's gene assignments is listed here.

Reactions:
- Long-chain trans-2-enoyl-[acyl-carrier protein] => Long-chain acyl-[acyl-carrier protein]. Long-chain acyl-[acyl-carrier protein] + NAD+ <=> Long-chain trans-2-enoyl-[acyl-carrier protein] + NADH + H+ (R13261, EC 1.3.1.118). Catalysed by meromycolic acid enoyl-[acyl-carrier protein] reductase: fabI (SHK17_11845).
- Very-long-chain trans-2-enoyl-[acyl-carrier protein] => Very-long-chain acyl-[acyl-carrier protein]. Very-long-chain acyl-[acyl-carrier protein] + NAD+ <=> Very-long-chain trans-2-enoyl-[acyl-carrier protein] + NADH + H+ (R13265, EC 1.3.1.118). Catalysed by meromycolic acid enoyl-[acyl-carrier protein] reductase: fabI.
- Ultra-long-chain mono-unsaturated trans-2-enoyl-[acyl-carrier protein] => Ultra-long-chain mono-unsaturated acyl-[acyl-carrier protein]. Ultra-long-chain mono-unsaturated acyl-[acyl-carrier protein] + NAD+ <=> Ultra-long-chain mono-unsaturated trans-2-enoyl-[acyl-carrier protein] + NADH + H+ (R13269, EC 1.3.1.118). Catalysed by meromycolic acid enoyl-[acyl-carrier protein] reductase: fabI.
- Ultra-long-chain di-unsaturated trans-2-enoyl-[acyl-carrier protein] => Ultra-long-chain di-unsaturated acyl-[acyl-carrier protein]. Ultra-long-chain di-unsaturated acyl-[acyl-carrier protein] + NAD+ <=> Ultra-long-chain di-unsaturated trans-2-enoyl-[acyl-carrier protein] + NADH + H+ (R13273, EC 1.3.1.118). Catalysed by meromycolic acid enoyl-[acyl-carrier protein] reductase: fabI.

The pathway described above: Mycolic acid biosynthesis - Nocardioides renjunii
KEGG pathway nrn00074
Class: Metabolism > Lipid metabolism
